Lipoprotein biosynthesis (N-acyl transfer) in Aliiruegeria haliotis

Class: Protein modification. Proteins placed by automatic annotation (unreviewed entries).

Member: apolipoprotein N-acyltransferase (EC 2.3.1.269). Genes: lnt (CLV78_102596, A0A2T0RW93)
  N-terminal S-1,2-diacyl-sn-glyceryl-L-cysteinyl-[lipoprotein] + a glycerophospholipid = N-acyl-S-1,2-diacyl-sn-glyceryl-L-cysteinyl-[lipoprotein] + a 2-acyl-sn-glycero-3-phospholipid + H(+) [RHEA:48228]
